Protein modification > targeting peptide maturation > mitochondrion > IMP inner mitochondrial membrane signal peptidase heterodimer > component IMP2
Oryza alta, MapMan bin assignment (PLAZA 5.0)

Identifier: 18.11.2.1.2
Parent bin: Protein modification > targeting peptide maturation > mitochondrion > IMP inner mitochondrial membrane signal peptidase heterodimer

Genes assigned to this bin (3):
- GWHGAZTO000495
- GWHGAZTO022130
- GWHGAZTO027975
